One subsystem of EMBL GEMs Nocardiopsis listeri NBRC 13360, a genome-scale metabolic model of Nocardiopsis listeri NBRC 13360: 7 reactions and 4 genes.
The model file names no subsystems; reactions are grouped by the subsystem or pathway that their identifiers have in BiGG, VMH, KEGG or MetaCyc, so a group may be only a fragment of its pathway.

1. 4 hydroxyphenylacetate 3 monooxygenase FADH2, EC 1.14.14.9
   FADH2 + O2 + 4-Hydroxyphenylacetate → FAD + H2O + 3-4-Dihydroxyphenylacetate  (cytosol)
   Genes: WP_067604763.1

2. 3 4 dihydroxyphenylacetate 2 3 dioxygenase, EC 1.13.11.15
   O2 + 3-4-Dihydroxyphenylacetate → H+ + 2-Hydroxy-5-carboxymethylmuconate-Semialdehyde  (cytosol)

3. 4 carboxy 2 hydroxymuconate 6 semialdehyde dehydrogenase, EC 1.2.1.60
   H2O + NAD+ + 2-Hydroxy-5-carboxymethylmuconate-Semialdehyde → 2 H+ + NADH + 5-Carboxymethyl-2-hydroxymuconate  (cytosol)

4. 4 hydroxyphenylacetate 3 monooxygenase nadh, EC 1.14.14.9
   H+ + NADH + O2 + 4-Hydroxyphenylacetate → H2O + NAD+ + 3-4-Dihydroxyphenylacetate  (cytosol)
   Genes: WP_067604763.1

5. 5 carboxy 2 oxohept 3 enedioate decarboxylation
   H+ + 5-Carboxy-2-oxohept-3-enedioate → CO2 + 2-Hydroxyhepta-2-4-dienedioate  (cytosol)
   Genes: WP_067602604.1

6. 2hh24dd hydratase
   H2O + 2-Hydroxyhepta-2-4-dienedioate → 4-Hydroxy-2-ketopimelate  (cytosol)
   Genes: WP_067609049.1

7. 4h2kpi Lyase, EC 4.1.2.52
   4-Hydroxy-2-ketopimelate → Pyruvate + Succinic semialdehyde  (cytosol)
   Genes: WP_084392785.1

Genes: WP_067609049.1, WP_084392785.1, WP_067604763.1, WP_067602604.1

Subsystem: 4 hydroxyphenylacetate catabolism